Pyruvate metabolism - Actinobacillus genomosp. 1
KEGG pathway agp00620
Organism: Actinobacillus genomosp. 1 (Prokaryotes > Bacteria > other Gammaproteobacteria > Actinobacillus)
Genes are placed on KEGG's reference pathway by orthology. The organism may not use every step.
Class: Metabolism > Carbohydrate metabolism

Pyruvate oxidation, pyruvate => acetyl-CoA (module M00307, complete in this genome)
(1) Pyruvate + Thiamin diphosphate => 2-(alpha-Hydroxyethyl)thiamine diphosphate. Pyruvate + Thiamin diphosphate <=> 2-(alpha-Hydroxyethyl)thiamine diphosphate + CO2 (R00014, EC 1.2.4.1). Catalysed by pyruvate dehydrogenase E1 component: aceE (NYR63_04070).
(2) 2-(alpha-Hydroxyethyl)thiamine diphosphate + Enzyme N6-(lipoyl)lysine <=> [Dihydrolipoyllysine-residue acetyltransferase] S-acetyldihydrolipoyllysine + Thiamin diphosphate (R03270, EC 1.2.4.1). Catalysed by pyruvate dehydrogenase E1 component: aceE.
(3) [Dihydrolipoyllysine-residue acetyltransferase] S-acetyldihydrolipoyllysine <=> Acetyl-CoA + Enzyme N6-(dihydrolipoyl)lysine. Acetyl-CoA + Enzyme N6-(dihydrolipoyl)lysine <=> CoA + [Dihydrolipoyllysine-residue acetyltransferase] S-acetyldihydrolipoyllysine (R02569, EC 2.3.1.12). Catalysed by pyruvate dehydrogenase E2 component (dihydrolipoyllysine-residue acetyltransferase): aceF (NYR63_04065).
* Alternative to steps 1-3: Pyruvate => Acetyl-CoA. Pyruvate + CoA + NAD+ <=> Acetyl-CoA + CO2 + NADH + H+ (R00209, EC 1.2.1.104). Catalysed by pyruvate dehydrogenase E1 component: aceE; dihydrolipoyl dehydrogenase: lpdA (NYR63_04060); pyruvate dehydrogenase E2 component (dihydrolipoyllysine-residue acetyltransferase): aceF.
(4) Enzyme N6-(dihydrolipoyl)lysine <=> Enzyme N6-(lipoyl)lysine. Enzyme N6-(dihydrolipoyl)lysine + NAD+ <=> Enzyme N6-(lipoyl)lysine + NADH + H+ (R07618, EC 1.8.1.4). Catalysed by dihydrolipoyl dehydrogenase: lpdA.

Phosphate acetyltransferase-acetate kinase pathway, acetyl-CoA => acetate (module M00579, complete in this genome)
(1) Acetyl-CoA <=> Acetyl phosphate. Acetyl-CoA + Orthophosphate <=> CoA + Acetyl phosphate (R00230, EC 2.3.1.8). Catalysed by phosphate acetyltransferase: pta (NYR63_03315).
(2) Acetyl phosphate <=> Acetate. ATP + Acetate <=> ADP + Acetyl phosphate (R00315, EC 2.7.2.1). Catalysed by acetate kinase: NYR63_03320.

CAM (Crassulacean acid metabolism), dark (module M00168, complete in this genome)
(1) Phosphoenolpyruvate + CO2 => Oxaloacetate. Orthophosphate + Oxaloacetate <=> H2O + Phosphoenolpyruvate + CO2 (R00345, EC 4.1.1.31). Catalysed by phosphoenolpyruvate carboxylase: ppc (NYR63_01870).
(2) Oxaloacetate <=> (S)-Malate. (S)-Malate + NAD+ <=> Oxaloacetate + NADH + H+ (R00342, EC 1.1.1.37). Catalysed by malate dehydrogenase: mdh (NYR63_06855).

Further reactions
* (S)-Malate <=> Pyruvate + CO2. (S)-Malate + NADP+ <=> Pyruvate + CO2 + NADPH + H+ (R00216, EC 1.1.1.40). Catalysed by malate dehydrogenase (oxaloacetate-decarboxylating)(NADP+): NYR63_02715.
* Phosphoenolpyruvate => Pyruvate. ATP + Pyruvate <=> ADP + Phosphoenolpyruvate (R00200, EC 2.7.1.40). Catalysed by pyruvate kinase: pyk (NYR63_00990).
* Acetyl phosphate => Acetate. Acetyl phosphate + H2O <=> Acetate + Orthophosphate (R00317, EC 3.6.1.7). Catalysed by acylphosphatase: NYR63_00740.
* Acetyl-CoA + Formate <=> Pyruvate. Acetyl-CoA + Formate <=> CoA + Pyruvate (R00212, EC 2.3.1.54). Catalysed by formate C-acetyltransferase: pflB (NYR63_01190).
* Acetyl-CoA => Malonyl-CoA. ATP + Acetyl-CoA + HCO3- <=> ADP + Orthophosphate + Malonyl-CoA (R00742, EC 6.4.1.2). Catalysed by acetyl-CoA carboxylase, biotin carboxylase subunit: accC (NYR63_10360); acetyl-CoA carboxylase carboxyl transferase subunit alpha: accA (NYR63_08075); acetyl-CoA carboxylase carboxyl transferase subunit beta: accD (NYR63_03265); acetyl-CoA carboxylase biotin carboxyl carrier protein: accB (NYR63_10355).
* Acetyl-CoA => alpha-Isopropylmalate. alpha-Isopropylmalate + CoA <=> Acetyl-CoA + 3-Methyl-2-oxobutanoic acid + H2O (R01213, EC 2.3.3.13). Catalysed by 2-isopropylmalate synthase: leuA (NYR63_02140).
* Pyruvate <=> (R)-Lactate. (R)-Lactate + Quinone <=> Pyruvate + Hydroquinone (R11591, EC 1.1.5.12). Catalysed by D-lactate dehydrogenase (quinone): dld (NYR63_03530).
* (R)-Lactate <=> Pyruvate. (R)-Lactate + NAD+ <=> Pyruvate + NADH + H+ (R00704, EC 1.1.1.28). Catalysed by D-lactate dehydrogenase (quinone): dld.
* Oxaloacetate <=> Phosphoenolpyruvate. ATP + Oxaloacetate <=> ADP + Phosphoenolpyruvate + CO2 (R00341, EC 4.1.1.49). Catalysed by phosphoenolpyruvate carboxykinase (ATP): pckA (NYR63_04310).
* Phosphoenolpyruvate => Pyruvate. Nucleoside triphosphate + Pyruvate <=> NDP + Phosphoenolpyruvate (R02320, EC 2.7.1.40). Catalysed by pyruvate kinase: pyk.
* Oxaloacetate => Pyruvate. Oxaloacetate + 2 Sodium cation <=> Pyruvate + CO2 + 2 Sodium cation (R12212, EC 7.2.4.2). Catalysed by oxaloacetate decarboxylase (Na+ extruding) subunit alpha: oadA (NYR63_07350); oxaloacetate decarboxylase (Na+ extruding) subunit gamma: NYR63_07345; carboxybiotin decarboxylase: NYR63_07355.
* (S)-Malate <=> Fumarate. (S)-Malate <=> Fumarate + H2O (R01082, EC 4.2.1.2). Catalysed by fumarate hydratase, class II: fumC (NYR63_09655).
* Fumarate => Succinate. Quinone + Succinate <=> Hydroquinone + Fumarate (R02164, EC 1.3.5.1). Catalysed by succinate dehydrogenase flavoprotein subunit: frdA (NYR63_08200); succinate dehydrogenase iron-sulfur subunit: NYR63_08195; succinate dehydrogenase subunit C: frdC (NYR63_08190); succinate dehydrogenase subunit D: frdD (NYR63_08185).
* (S)-Malate <=> Oxaloacetate. (S)-Malate + FAD <=> Oxaloacetate + FADH2 (R01257, EC 1.1.5.4). Catalysed by malate dehydrogenase (quinone): mqo (NYR63_07915).
* (S)-Lactate => Pyruvate. (S)-Lactate + 2 Ferricytochrome c <=> Pyruvate + 2 Ferrocytochrome c + 2 H+ (R00196, EC 1.1.2.3). Catalysed by L-lactate dehydrogenase (cytochrome): lldD (NYR63_10265).
* Ethanol <=> Acetaldehyde. Ethanol + NADP+ <=> Acetaldehyde + NADPH + H+ (R00746, EC 1.1.1.2). Catalysed by alcohol dehydrogenase (NADP+): NYR63_10985.
* Acetaldehyde <=> Acetyl-CoA. Acetaldehyde + CoA + NAD+ <=> Acetyl-CoA + NADH + H+ (R00228, EC 1.2.1.10). Catalysed by acetaldehyde dehydrogenase / alcohol dehydrogenase: adhE (NYR63_05310).
* Acetaldehyde <=> Acetate. Acetaldehyde + NAD+ + H2O <=> Acetate + NADH + H+ (R00710, EC 1.2.1.3). Catalysed by aldehyde dehydrogenase (NAD+): NYR63_11070.
* Ethanol <=> Acetaldehyde. Ethanol + NAD+ <=> Acetaldehyde + NADH + H+ (R00754, EC 1.1.1.1). Catalysed by S-(hydroxymethyl)glutathione dehydrogenase / alcohol dehydrogenase: NYR63_06330; acetaldehyde dehydrogenase / alcohol dehydrogenase: adhE; alcohol dehydrogenase, propanol-preferring: adhP (NYR63_10795).
* (R)-S-Lactoylglutathione => (R)-Lactate. (R)-S-Lactoylglutathione + H2O <=> Glutathione + (R)-Lactate (R01736, EC 3.1.2.6). Catalysed by hydroxyacylglutathione hydrolase: NYR63_00640, gloB (NYR63_02250).
* Methylglyoxal => Pyruvate. Methylglyoxal + NAD+ + H2O <=> Pyruvate + NADH + H+ (R00203, EC 1.2.1.22). Catalysed by lactaldehyde dehydrogenase / glycolaldehyde dehydrogenase: aldA (NYR63_00275).
* (S)-Lactaldehyde => (S)-Lactate. (S)-Lactaldehyde + NAD+ + H2O <=> (S)-Lactate + NADH + H+ (R01446, EC 1.2.1.22). Catalysed by lactaldehyde dehydrogenase / glycolaldehyde dehydrogenase: aldA.
* (R)-S-Lactoylglutathione <=> Methylglyoxal. (R)-S-Lactoylglutathione <=> Glutathione + Methylglyoxal (R02530, EC 4.4.1.5). Catalysed by lactoylglutathione lyase: gloA (NYR63_00945).

Modules complete in this genome
* Phosphate acetyltransferase-acetate kinase pathway, acetyl-CoA => acetate (M00579)
* CAM (Crassulacean acid metabolism), dark (M00168)
* Pyruvate oxidation, pyruvate => acetyl-CoA (M00307)
